Organism: Rattus norvegicus (translated from human by orthology)
Evidence: text mining, prediction, high-throughput screens or automatic expansion of pathway diagrams; not curated as such by hand

Text-mined or predicted regulation:
- A6HE26 induces transcription of [this gene product] [ExTRI; PMID 15976391]
- Sp4 induces transcription of [this gene product] [ExTRI; PMID 11287330]
- Transcription factors without a cited paper, each regulates transcription of [this gene product]: A0A8I5ZMQ8, Esr1, Ets1, Fos, Gata3, Tfap2c [PAZAR, DoRothEA confidence D]; A6JXS1, A6K0R2, Gata6, Relb [ReMap, DoRothEA confidence D]; Foxa1 [ARACNe-GTEx, PAZAR, DoRothEA confidence D]

Target: Slc9a2
Identifier: P48763
Protein name: Sodium/hydrogen exchanger 2